Trehalose biosynthesis in Duffyella gerundensis

Class: Glycan biosynthesis. Proteins placed by automatic annotation (unreviewed entries).

Member: alpha,alpha-trehalose-phosphate synthase (UDP-forming) (EC 2.4.1.15). Genes: otsA (EM595_2169, A0A0U5L6V2)
  D-glucose 6-phosphate + UDP-alpha-D-glucose = alpha,alpha-trehalose 6-phosphate + UDP + H(+) [RHEA:18889]
Member: trehalose-phosphatase (EC 3.1.3.12). Genes: otsB (EM595_2170, A0A0U5GMU4)
  alpha,alpha-trehalose 6-phosphate + H2O = alpha,alpha-trehalose + phosphate [RHEA:23420]
Other members. Genes: treZ (EM595_3217, A0A0U5L7Z3)
